Organism: Ricinus communis
Source: CastorbeanCyc enzyme list, placed on PMN pathways by enzyme name (computationally predicted pathway/genome database)

Reaction steps:
1. D-glucopyranose + ATP => D-glucopyranose 6-phosphate + ADP + H+ (EC 2.7.1.1, 2.7.1.2)
   enzyme: hexokinase, encoded by 29912.T000163, 28179.T000025, 30146.T000078, 30169.T000260, 30170.T000588, 27622.T000004
2. α-D-glucose 6-phosphate <=> β-D-fructofuranose 6-phosphate (EC 5.3.1.9)
   enzyme: glucose-6-phosphate isomerase, encoded by 29908.T000287, 30170.T000437
3. L-glutamine + β-D-fructofuranose 6-phosphate <=> L-glutamate + D-glucosamine 6-phosphate (EC 2.6.1.16)
   no enzyme is linked to this step in the database
4. D-glucosamine 6-phosphate + acetyl-CoA => N-acetyl-D-glucosamine 6-phosphate + H+ + coenzyme A (EC 2.3.1.4)
   enzyme: glucosamine-6-phosphate acetyltransferase, encoded by 29625.T000038
5. N-acetyl-D-glucosamine 6-phosphate => N-acetyl-α-D-glucosamine 1-phosphate (EC 5.4.2.3)
   enzyme: phosphoacetylglucosamine mutase, encoded by 29628.T000011
6. UTP + N-acetyl-α-D-glucosamine 1-phosphate + H+ => UDP-N-acetyl-α-D-glucosamine + diphosphate (EC 2.7.7.23)
   enzyme: N-acetylglucosamine-1-phosphate uridyltransferase, encoded by 27704.T000009, 29292.T000002

Genes (12): 29912.T000163, 28179.T000025, 30146.T000078, 30169.T000260, 30170.T000588, 27622.T000004, 29908.T000287, 30170.T000437, 29625.T000038, 29628.T000011, 27704.T000009, 29292.T000002

This is the pathway UDP-N-acetyl-D-glucosamine biosynthesis II

Identifier: UDPNACETYLGALSYN-PWY
Synonyms: UDP-N-acetylgalactosamine biosynthesis; hexosamine biosynthetic pathway
Pathway class: UDP-N-acetyl-D-glucosamine Biosynthesis
Evidence in the reference record: computational

Summary (from the reference record of this pathway):
General Information: UDP-N-acetyl-α-D-glucosamine (UDP-GlcNAc) plays an important role in protein and lipid glycosylation in eukaryotes. The glycans on cell surface glycoproteins are instrumental for cell-cell or cell-matrix interactions, although their exact function is poorly understood [PMID 8278542]. Asn (N)-linked glycans (N-glycans) are components of most membrane-associated and secreted proteins in eukaryotic cells. N-glycans are assembled by the initial step of the transfer of a synthesized dolichol-linked oligosaccharide precursor en bloc to a nascent polypeptide chain in the endoplasmic reticulum (see dolichyl-diphosphooligosaccharide biosynthesis) [PMID 17138701]. UDP-GlcNAc also involves the generation of glycosylphosphatidylinositol linkers for anchoring a variety of cell surface molecules to the plasma membrane. Glycosylphosphatidylinositol assembly initiates with the transfer of GlcNAc from UDP-GlcNAc to an L-1-phosphatidyl-inositol (see reaction an L-1-phosphatidyl-inositol + UDP-N-acetyl-α-D-glucosamine = a 6-(N-acetyl-α-D-glucosaminyl)-1-phosphatidyl-1D-myo-inositol + UDP + H+) [PMID 15772281], which is catalyzed by O-linked N-acetylglucosamine transferases (OGTs). OGT activity is required during gametogenesis and embryogenesis [PMID 12136030]. Generation of UDP-GlcNAc is possible by both de novo synthesis (this pathway) and salvage pathways, and the respective enzymes have been identified. In Arabidopsis, enzymes have been predicted to catalyze all the steps of this pathway, but their catalytic activities remain to be ascertained.
